MapMan bin: Protein translocation > peroxisome > importomer translocation system > receptor export system > Pex1-Pex6 subcomplex
Species: Calamus simplicifolius
Database: MapMan bin assignment (PLAZA 5.0)
Identifier: 23.4.1.5.1
Parent bin: Protein translocation > peroxisome > importomer translocation system > receptor export system
Child terms with annotated genes: Protein translocation > peroxisome > importomer translocation system > receptor export system > Pex1-Pex6 subcomplex > component Pex1 (2); Protein translocation > peroxisome > importomer translocation system > receptor export system > Pex1-Pex6 subcomplex > component Pex6 (1)

Protein translocation > peroxisome > importomer translocation system > receptor export system > Pex1-Pex6 subcomplex > component Pex1 (2):
CALSI_Maker00006240, CALSI_Maker00044312

Protein translocation > peroxisome > importomer translocation system > receptor export system > Pex1-Pex6 subcomplex > component Pex6 (1):
CALSI_Maker00002908
